MapMan bin: RNA processing > pre-mRNA splicing > spliceosome-associated non-snRNP factor activities > SMU splicing factor complex
Species: Magnolia biondii
Database: MapMan bin assignment (PLAZA 5.0)
Identifier: 16.2.6.10
Parent bin: RNA processing > pre-mRNA splicing > spliceosome-associated non-snRNP factor activities
Child terms with annotated genes: RNA processing > pre-mRNA splicing > spliceosome-associated non-snRNP factor activities > SMU splicing factor complex > component SMU1 (1); RNA processing > pre-mRNA splicing > spliceosome-associated non-snRNP factor activities > SMU splicing factor complex > component SMU2 (1)

RNA processing > pre-mRNA splicing > spliceosome-associated non-snRNP factor activities > SMU splicing factor complex > component SMU1 (1):
- MBI04_g37683_MAGBIO

RNA processing > pre-mRNA splicing > spliceosome-associated non-snRNP factor activities > SMU splicing factor complex > component SMU2 (1):
- MBI19_g37995_MAGBIO
